Pathway: Collecting duct acid secretion - Peromyscus leucopus (white-footed mouse)
KEGG pathway pleu04966
Organism: Peromyscus leucopus (white-footed mouse) (Eukaryotes > Animals > Mammals > Rodents)
Projected from a reference pathway through KEGG orthologs, so not all of it need apply to this organism.
Class: Organismal Systems > Excretory system

One of the important roles of the collecting duct segment of the kidney nephron is acid secretion. As daily food intake loads acid into the body, urinary acid excretion is essential, and urine pH can drop as low as 4.5. The alpha-intercalated cell of collecting duct is the main responsible for hydrogen secretion into the urine. The carbon dioxide, which is generated in the cells and enters from the blood, is changed to carbonic acid. This carbonic acid is divided into hydrogen ion and bicarbonate ion. Intracellular CA II catalyses the formation of these ions. The hydrogen ion is secreted into the lumen by the luminal H(+)-ATPase. The bicarbonate ion is transported to the blood side by the anion exchanger type 1. Hydrogen ion in the lumen is trapped by urinary buffers. These include ammonium and phosphate.

Genes:
Atp6v0c (114680749): V-type proton ATPase 16 kDa proteolipid subunit [K02155]
Atp6v0d1 (114681039): V-type proton ATPase subunit d 1 [K02146]
Atp4a (114681649): potassium-transporting ATPase alpha chain 1 isoform X1 [K01542; EC 7.2.2.19]
114681843: V-type H+-transporting ATPase subunit F [K02151]
Atp6v0a1 (114682831): V-type proton ATPase 116 kDa subunit a1 isoform X1 [K02154]
Atp6v1b1 (114685687): V-type proton ATPase subunit B, kidney isoform [K02147]
Atp6v1f (114691083): V-type proton ATPase subunit F [K02151]
Tcirg1 (114694630): V-type proton ATPase 116 kDa subunit a3 [K02154]
Atp6v1a (114694973): V-type proton ATPase catalytic subunit A [K02145; EC 7.1.2.2]
Slc12a7 (114696097): solute carrier family 12 member 7 isoform X1 [K13627]
Atp6v1d (114697767): V-type proton ATPase subunit D [K02149]
Atp6v1c2 (114698843): V-type proton ATPase subunit C 2 isoform X1 [K02148]
Atp6v1c1 (114699908): V-type proton ATPase subunit C 1 isoform X1 [K02148]
Atp6v0e2 (114700111): V-type proton ATPase subunit e 2 [K02153]
Atp6v1e1 (114700740): V-type proton ATPase subunit E 1 [K02150]
Atp4b (114701215): potassium-transporting ATPase subunit beta [K01543; EC 7.2.2.19]
Slc4a1 (114702227): LOW QUALITY PROTEIN: band 3 anion transport protein [K06573]
Atp6v1b2 (114703115): V-type proton ATPase subunit B, brain isoform [K02147]
114704100: carbonic anhydrase 2 [K18245; EC 4.2.1.1]
Atp6v0d2 (114704111): V-type proton ATPase subunit d 2 [K02146]
Atp6v0a2 (114704508): LOW QUALITY PROTEIN: V-type proton ATPase 116 kDa subunit a2 [K02154]
Atp6v1g2 (114705810): V-type proton ATPase subunit G 2 [K02152]
Atp6v0a4 (114706839): V-type proton ATPase 116 kDa subunit a isoform X1 [K02154]
Atp6v1g3 (114707200): V-type proton ATPase subunit G 3 [K02152]
Atp6v1g1 (114709033): V-type proton ATPase subunit G 1 [K02152]
Atp6v0e1 (114709485): V-type proton ATPase subunit e 1 [K02153]
Atp6v1e2 (114709621): V-type proton ATPase subunit E 2 [K02150]

Compounds on the reference map, across all species:
H2O; CO2; Ammonia; H+; Potassium cation; HCO3-; Cl-; Carbonic acid

Related pathways:
Tight junction
